Coenzyme A biosynthesis in Novosphingobium subterraneum

Class: Cofactor biosynthesis. Proteins placed by automatic annotation (unreviewed entries).

Sub-pathway: CoA from (R)-pantothenate
Step 1 of 5: pantothenate kinase (EC 2.7.1.33). Genes: coaX (NJ75_00604, A0A0B9AER6)
  (R)-pantothenate + ATP = (R)-4'-phosphopantothenate + ADP + H(+) [RHEA:16373]
Step 3 of 5: phosphopantothenoylcysteine decarboxylase (EC 4.1.1.36); phosphopantothenate--cysteine ligase (CTP) (EC 6.3.2.5). Genes: coaBC (NJ75_04638, A0A0B8Z5W6)
  N-[(R)-4-phosphopantothenoyl]-L-cysteine + H(+) = (R)-4'-phosphopantetheine + CO2 [RHEA:16793]
  (R)-4'-phosphopantothenate + L-cysteine + CTP = N-[(R)-4-phosphopantothenoyl]-L-cysteine + CMP + diphosphate + H(+) [RHEA:19397]
Step 4 of 5: pantetheine-phosphate adenylyltransferase (EC 2.7.7.3). Genes: coaD (NJ75_00568, A0A0B9AIL7)
  (R)-4'-phosphopantetheine + ATP + H(+) = 3'-dephospho-CoA + diphosphate [RHEA:19801]
Step 5 of 5: dephospho-CoA kinase (EC 2.7.1.24). Genes: coaE (NJ75_01624, A0A0B9AEQ0)
  3'-dephospho-CoA + ATP = ADP + CoA + H(+) [RHEA:18245]
